# Phenylalanine, tyrosine and tryptophan biosynthesis - Dietzia lutea
KEGG pathway dlu00400
Organism: Dietzia lutea (Prokaryotes > Bacteria > Actinomycetota > Dietzia)
Projected from a reference pathway through KEGG orthologs, so not all of it need apply to this organism.
Class: Metabolism > Amino acid metabolism

## Shikimate pathway, phosphoenolpyruvate + erythrose-4P => chorismate (module M00022, partly present)
Step 1: Phosphoenolpyruvate + D-Erythrose 4-phosphate => 2-Dehydro-3-deoxy-D-arabino-heptonate 7-phosphate. Phosphoenolpyruvate + D-Erythrose 4-phosphate + H2O <=> 2-Dehydro-3-deoxy-D-arabino-heptonate 7-phosphate + Orthophosphate (R01826, EC 2.5.1.54). Catalysed by 3-deoxy-7-phosphoheptulonate synthase: A6035_06360, A6035_10165.
Step 2: 2-Dehydro-3-deoxy-D-arabino-heptonate 7-phosphate => 3-Dehydroquinate. 2-Dehydro-3-deoxy-D-arabino-heptonate 7-phosphate <=> 3-Dehydroquinate + Orthophosphate (R03083, EC 4.2.3.4). Catalysed by 3-dehydroquinate synthase: A6035_08265.
Step 3: 3-Dehydroquinate <=> 3-Dehydroshikimate. 3-Dehydroquinate <=> 3-Dehydroshikimate + H2O (R03084, EC 4.2.1.10). Catalysed by 3-dehydroquinate dehydratase I: A6035_15315.
Step 4: 3-Dehydroshikimate <=> Shikimate. Reaction R02413. No gene is listed for this step.
Step 5: Shikimate => Shikimate 3-phosphate. ATP + Shikimate <=> ADP + Shikimate 3-phosphate (R02412, EC 2.7.1.71). Catalysed by shikimate kinase: A6035_08270.
Step 6: Shikimate 3-phosphate <=> 5-O-(1-Carboxyvinyl)-3-phosphoshikimate. Phosphoenolpyruvate + Shikimate 3-phosphate <=> Orthophosphate + 5-O-(1-Carboxyvinyl)-3-phosphoshikimate (R03460, EC 2.5.1.19). Catalysed by 3-phosphoshikimate 1-carboxyvinyltransferase: A6035_04955.
Step 7: 5-O-(1-Carboxyvinyl)-3-phosphoshikimate => Chorismate. 5-O-(1-Carboxyvinyl)-3-phosphoshikimate <=> Chorismate + Orthophosphate (R01714, EC 4.2.3.5). Catalysed by chorismate synthase: A6035_08275.

## Tryptophan biosynthesis, chorismate => tryptophan (module M00023, partly present)
Step 1: Chorismate => Anthranilate. Chorismate + Ammonia <=> Anthranilate + Pyruvate + H2O (R00985, EC 4.1.3.27). Catalysed by anthranilate synthase component I: A6035_06875. Alternatively: Chorismate + L-Glutamine <=> Anthranilate + Pyruvate + L-Glutamate (R00986, EC 4.1.3.27). Catalysed by anthranilate synthase component I: A6035_06875.
Step 2: Anthranilate <=> N-(5-Phospho-D-ribosyl)anthranilate. N-(5-Phospho-D-ribosyl)anthranilate + Diphosphate <=> Anthranilate + 5-Phospho-alpha-D-ribose 1-diphosphate (R01073, EC 2.4.2.18). Catalysed by anthranilate phosphoribosyltransferase: A6035_06305.
Step 3: N-(5-Phospho-D-ribosyl)anthranilate <=> 1-(2-Carboxyphenylamino)-1-deoxy-D-ribulose 5-phosphate (R03509, EC 5.3.1.24). Catalysed by phosphoribosyl isomerase A: A6035_06850.
Step 4: 1-(2-Carboxyphenylamino)-1-deoxy-D-ribulose 5-phosphate <=> Indoleglycerol phosphate. 1-(2-Carboxyphenylamino)-1-deoxy-D-ribulose 5-phosphate <=> Indoleglycerol phosphate + CO2 + H2O (R03508, EC 4.1.1.48). Catalysed by indole-3-glycerol phosphate synthase: A6035_06885.
Step 5: Indoleglycerol phosphate <=> L-Tryptophan. L-Serine + Indoleglycerol phosphate <=> L-Tryptophan + D-Glyceraldehyde 3-phosphate + H2O (R02722, EC 4.2.1.20). Catalysed by tryptophan synthase alpha chain: A6035_06895; tryptophan synthase beta chain: A6035_06890; tryptophan synthase beta chain: A6035_00165.

## Phenylalanine biosynthesis, chorismate => phenylpyruvate => phenylalanine (module M00024, partly present)
Step 1: Chorismate <=> Prephenate (R01715, EC 5.4.99.5). Catalysed by chorismate mutase: A6035_11095.
Step 2: Prephenate => Phenylpyruvate. Prephenate <=> Phenylpyruvate + H2O + CO2 (R01373, EC 4.2.1.51). Catalysed by prephenate dehydratase: A6035_01740.
Step 3: Phenylpyruvate <=> L-Phenylalanine. L-Phenylalanine + 2-Oxoglutarate <=> Phenylpyruvate + L-Glutamate (R00694, EC 2.6.1.9). Catalysed by histidinol-phosphate aminotransferase: A6035_02060, A6035_06085, A6035_06825.

## Tyrosine biosynthesis, chorismate => HPP => tyrosine (module M00025, partly present)
Step 1: Chorismate <=> Prephenate. Reaction R01715 (A6035_11095), as in step 1 of module M00024.
Step 2: Prephenate <=> 3-(4-Hydroxyphenyl)pyruvate. Prephenate + NAD+ <=> 3-(4-Hydroxyphenyl)pyruvate + CO2 + NADH + H+ (R01728, EC 1.3.1.12). Catalysed by prephenate dehydrogenase: A6035_02135.
Step 3: 3-(4-Hydroxyphenyl)pyruvate <=> L-Tyrosine. L-Tyrosine + 2-Oxoglutarate <=> 3-(4-Hydroxyphenyl)pyruvate + L-Glutamate (R00734, EC 2.6.1.9). Catalysed by histidinol-phosphate aminotransferase: A6035_02060, A6035_06085, A6035_06825.

## Further reactions
* L-Arogenate => L-Phenylalanine. L-Arogenate <=> L-Phenylalanine + H2O + CO2 (R00691, EC 4.2.1.51). Catalysed by prephenate dehydratase: A6035_01740.
* Indoleglycerol phosphate <=> Indole. Indoleglycerol phosphate <=> Indole + D-Glyceraldehyde 3-phosphate (R02340, EC 4.2.1.20). Catalysed by tryptophan synthase alpha chain: A6035_06895; tryptophan synthase beta chain: A6035_06890; tryptophan synthase beta chain: A6035_00165.
* Indole => L-Tryptophan. L-Serine + Indole <=> L-Tryptophan + H2O (R00674, EC 4.2.1.20). Catalysed by tryptophan synthase alpha chain: A6035_06895; tryptophan synthase beta chain: A6035_06890; tryptophan synthase beta chain: A6035_00165.
